Cargo recognition for clathrin-mediated endocytosis

Organism: Danio rerio
Source: Reactome R-DRE-8856825

Inferred computationally, by protein orthology, from the curated human pathway; names of forms and residue numbers follow that pathway's proteins.

Part of: Clathrin-mediated endocytosis

PMID: 16870701, 16382132, 24186068, 20448150, 19696796, 12952941, 14985334, 23482940, 20485680

Steps, following the curated links (steps without a link are placed after those that make their inputs):

Step 1. STON2 is neddylated
Equation: STON2,1 + Homologues of NEDD8(1-81) -> NEDD8-STONs
Takes place in: cytosol
Where:
  STON2,1 = any of STON2, STON1
  Homologues of NEDD8(1-81) = any of NEDD8(1-81), nedd8l(1-81)
  NEDD8-STONs = any of NEDD8-STON2, NEDD8-STON1
  NEDD8-STON2: with neddylated lysine
  NEDD8-STON1: with neddylated lysine
PMID: 21102408
Next: step 2

Step 2. NEDD8-STON binds TOR1 hexamer and COP9 complex
Equation: TOR1 hexamer + COP9 + NEDD8-STONs -> NEDD8-STONs:TOR1 hexamer:COP9
Takes place in: cytosol
Where:
  TOR1 hexamer = any of TOR1A hexamer, TOR1B hexamer
  TOR1A hexamer = complex of 6 Homologues of TOR1A
  Homologues of TOR1A = any of TOR1A (tor1l1), E7FDJ9, TOR1A, TOR1A (tor1l3)
  TOR1B hexamer = complex of 6 TOR1B
  COP9 = complex of COPS7A, COPS5, Ghost homologue of COPS6, COPS2, Ghost homologue of GPS1, COPS3, COPS4, COPS8
  NEDD8-STONs:TOR1 hexamer:COP9 = complex of TOR1 hexamer, COP9, NEDD8-STONs
PMID: 21102408
Next: step 3

Step 3. COP9 and TOR1 deneddylate STON2
Equation: NEDD8-STONs:TOR1 hexamer:COP9 -> TOR1 hexamer + COP9 + STON2,1 + Homologues of NEDD8(1-81)
Takes place in: cytosol
Catalyst: NEDD8-STONs:TOR1 hexamer:COP9, deNEDDylase activity (active unit: COPS4)
PMID: 21102408

Step 4. STON2 binds SYT proteins
Equation: STON2,1 [cytosol] + SYT dimers [plasma membrane] -> STON2,1:SYT dimers [plasma membrane]
Where:
  SYT dimers = any of SYT1 dimer, SYT2 dimer, SYT9 dimer, SYT11 dimer
  SYT1 dimer = complex of 2 syt1a
  SYT2 dimer = complex of 2 syt2a
  SYT9 dimer = complex of 2 syt9b
  SYT11 dimer = complex of 2 syt11a
  STON2,1:SYT dimers = complex of STON2,1, SYT dimers
PMID: 18166656, 16459302, 14726597, 11454741, 19732400

Step 5. AP2 binds chlorpromazine
Equation: chlorpromazine + AP-2 Complex -> AP2:chlorpromazine
Takes place in: cytosol
Where:
  chlorpromazine = chlorpromazine [Guide to Pharmacology:83]
  AP-2 Complex = complex of Ghost homologue of Adaptor protein complex 2 (AP-2) large adaptins, AP2B1, AP2S1, Homologues of AP2M1
  Homologues of AP2M1 = any of AP2M1 (ap2m1a), AP2M1 (ap2m1b)
  AP2:chlorpromazine = complex of chlorpromazine, AP-2 Complex
PMID: 17522231, 12429842

Step 6. AP-2 directly binds some endocytic cargo
Equation: AP-2 cargo [plasma membrane] + AP-2 Complex [cytosol] -> AP-2:cargo [plasma membrane]
Negative regulators: AP2:chlorpromazine [cytosol]
Where:
  AP-2 cargo = any of AP-2 YXXPhi cargo, AP-2 dileucine-containing cargo
  AP-2 YXXPhi cargo = any of holoTF:TFRC dimer, IGF2R, slc18a3a, M6PR, PolyUb-CFTR (cftr), IL7R
  holoTF:TFRC dimer = complex of 2 holoTF, TFRC dimer
  holoTF = complex of apoTF (tfa), 2 Fe3+
  TFRC dimer = complex of 2 tfr1a
  PolyUb-CFTR (cftr): with ubiquitinylated lysine
  AP-2 dileucine-containing cargo = any of VAMP4, cd4-1, SLC2A8, Homologues of SCARB2
  Homologues of SCARB2 = any of scarb2b, scarb2a
  AP-2:cargo = complex of AP-2 cargo, AP-2 Complex
PMID: 1535555, 2257624, 17360967, 7569928, 12086608, 15473838, 9812899, 2890644, 26403691, 19140243, 18032517, 3417785, 1317852, 20351096, 21995445, 16903783, 16723738, 24186068, 17267500, 17713526, 16516836, 11071885

Step 7. AGFG1 binds VAMP7
Equation: VAMP7 [plasma membrane] + agfg1b [cytosol] -> AGFG1:VAMP7 [plasma membrane]
Where:
  AGFG1:VAMP7 = complex of VAMP7, agfg1b
PMID: 16903783, 22484487, 18775314, 9303539, 10613896, 18819912

Step 8. DAB2 binds LRP2
Equation: DAB2 [cytosol] + lrp2a [plasma membrane] -> LRP2:DAB2 [plasma membrane]
Where:
  LRP2:DAB2 = complex of DAB2, lrp2a
PMID: 10769163, 12234931, 15134832, 11927540

Step 9. ADBRK1,2 phosphorylate AVPR2
Equation: AVPR2:AVP(20-28) [plasma membrane] + ATP [cytosol] -> p-AVPR2:AVP(20-28) [plasma membrane] + ADP [cytosol]
Catalyst: ADBRK1,2 [cytosol], beta-adrenergic receptor kinase activity (EC 2.7.11.15)
Where:
  AVPR2:AVP(20-28) = complex of Homologues of AVP(20-28), avpr2l
  Homologues of AVP(20-28) = any of AVP(20-28), oxt
  p-AVPR2:AVP(20-28) = complex of Homologues of AVP(20-28), phospho-avpr2l
  phospho-avpr2l: with phosphorylated residue
  ADBRK1,2 = any of ADRBK2 (grk3), p-S29-ADRBK1 (grk3)
  p-S29-ADRBK1 (grk3): with O-phospho-L-serine at 29
PMID: 15671180

Step 10. ARRB bind GPCRs
Equation: ARRB-binding GPCRs [plasma membrane] + ARRB [cytosol] -> ARRB:ARRB-binding GPCRs [plasma membrane]
Where:
  ARRB-binding GPCRs = any of chrm2a, WNT5A:FZD4:p-DVL2, p-AVPR2:AVP(20-28), pS-ADRB2:Catecholamine, AGTR1, tacr1a
  WNT5A:FZD4:p-DVL2 = complex of N4GlycoAsn-PalmS-WNT5A:FZD4, p-DVL2
  N4GlycoAsn-PalmS-WNT5A:FZD4 = complex of Ghost homologue of FZD4, N4GlycoAsn-PalmS WNT5A(36-380)
  N4GlycoAsn-PalmS WNT5A(36-380): with N4-glycosyl-L-asparagine, O-palmitoleyl-L-serine at 244
  p-DVL2: with phosphorylated residue
  pS-ADRB2:Catecholamine = complex of ADR, NAd, phospho-adrb2a
  ADR, NAd = any of ADR, NAd
  ADR = (R)-adrenaline(1+)
  NAd = (R)-noradrenaline(1+)
  phospho-adrb2a: with O-phospho-L-serine
  ARRB = any of ARRB1, arrb2a
  ARRB:ARRB-binding GPCRs = complex of ARRB-binding GPCRs, ARRB
PMID: 26829388, 17456551, 12464600, 24680432, 8553074, 19853559, 7822302, 16903783, 24186068, 16460808, 12958364, 8837779, 16516836

Members (50): E7FDJ9, E7FEQ8, F6P4N7, adrb2a, agfg1b, ap2b1, ap2m1a, ap2m1b, ap2s1, arrb1, arrb2a, avp, avpr2l, cd4-1, cftr, chrm2a, cops2, cops3, cops4, cops5, cops7a, cops8, dab2, dvl2, grk3, igf2r, il7r, lrp2a, m6pr, nedd8, nedd8l, oxt, scarb2a, scarb2b, slc18a3a, slc2a8, ston1, ston2, syt11a, syt1a, syt2a, syt9b, tacr1a, tfa, tfr1a, tor1, tor1l1, tor1l3, vamp7, wnt5a